RNA processing > pre-mRNA splicing > U2-type-intron-specific major spliceosome > U1 small nuclear ribonucleoprotein particle (snRNP) > protein factor (U1A)
Davidia involucrata, MapMan bin assignment (PLAZA 5.0)

Identifier: 16.2.1.1.2
Parent bin: RNA processing > pre-mRNA splicing > U2-type-intron-specific major spliceosome > U1 small nuclear ribonucleoprotein particle (snRNP)

Genes assigned to this bin (3):
- Dinv28703
- Dinv33061
- Dinv44015
